Type IV secretion system in Mucilaginibacter gotjawali SA3-7

Genome GCF_002355435.1 (Bacteroidota); 2 of 18 orthologous groups present.

- VirB4, Type IV secretion system ATPase VirB4 (COG3451): MgSA37_RS00510 (WP_232010754.1, 639 aa), MgSA37_RS18600 (WP_232010678.1, 738 aa), MgSA37_RS18610 (WP_262497483.1, 183 aa)
- VirD4, Type IV secretion/DNA transfer system ATPase VirD4/TraG/TraD (COG3505): MgSA37_RS00585 (WP_096349341.1, 666 aa), MgSA37_RS18635 (WP_096354031.1, 671 aa)
Not found in this genome: VirB1 (COG6031), VirB2 (COG3838), VirB3 (COG3702), VirB5 (COG6032), VirB6 (COG3704), VirB7 (COG6033), VirB8 (COG3736), VirB9 (COG3504), VirB10 (COG2948), VirB11 (COG0630), VirD2 (COG3843), VirJ (COG3946), TraF (COG4959), TrbD (COG5268), TrbF (COG3701), TrbL (COG3846)
